A KEGG organism pathway
Organism: Geoalkalibacter halelectricus (Prokaryotes > Bacteria > Thermodesulfobacteriota > Geoalkalibacter)
Projected from a reference pathway through KEGG orthologs, so not all of it need apply to this organism.

Reactions:
- Nitrogen => Ammonia. 16 ATP + Nitrogen + 8 Reduced ferredoxin + 8 H+ + 16 H2O <=> 16 Orthophosphate + 16 ADP + 8 Oxidized ferredoxin + 2 Ammonia + Hydrogen (R05185, EC 1.18.6.1). Catalysed by nitrogenase molybdenum-iron protein alpha chain: nifD (L9S41_01260); nitrogenase iron protein NifH: nifH (L9S41_01265); nitrogenase molybdenum-iron protein beta chain: nifK (L9S41_01255).
- Nitrite => Ammonia. Ammonia + 2 H2O + 6 Ferricytochrome c <=> Nitrite + 6 Ferrocytochrome c + 6 H+ (R05712, EC 1.7.2.2). Catalysed by nitrite reductase (cytochrome c-552): L9S41_09290, L9S41_14640; cytochrome c nitrite reductase small subunit: L9S41_09295, L9S41_14635.
- Carbamoyl phosphate => Carbamate. ATP + Carbamate <=> ADP + Carbamoyl phosphate (R01395, EC 2.7.2.2). Catalysed by carbamate kinase: L9S41_13115.
- Ammonia => L-Glutamine. ATP + L-Glutamate + Ammonia <=> ADP + Orthophosphate + L-Glutamine (R00253, EC 6.3.1.2). Catalysed by glutamine synthetase: glnA (L9S41_03145).
- L-Glutamate <=> Ammonia. L-Glutamate + NAD+ + H2O <=> 2-Oxoglutarate + Ammonia + NADH + H+ (R00243, EC 1.4.1.2). Catalysed by glutamate dehydrogenase: L9S41_12720.
- L-Glutamate <=> Ammonia. L-Glutamate + NADP+ + H2O <=> 2-Oxoglutarate + Ammonia + NADPH + H+ (R00248, EC 1.4.1.13, 1.4.1.4). Catalysed by glutamate dehydrogenase (NADP+): gdhA (L9S41_05515); glutamate synthase (NADPH) large chain: gltB (L9S41_00140), L9S41_01770; glutamate synthase (NADPH) small chain: L9S41_00145, gltA (L9S41_01445), L9S41_11930.
- L-Glutamine => L-Glutamate. 2 L-Glutamate + NADP+ <=> L-Glutamine + 2-Oxoglutarate + NADPH + H+ (R00114, EC 1.4.1.13). Catalysed by glutamate synthase (NADPH) large chain: gltB, L9S41_01770; glutamate synthase (NADPH) small chain: L9S41_00145, gltA, L9S41_11930.
- Hydroxylamine => Ammonia. Ammonia + NAD+ + H2O <=> Hydroxylamine + NADH + H+ (R00143, EC 1.7.99.1). Catalysed by hydroxylamine reductase: hcp (L9S41_03180), hcp (L9S41_12340).
- 2-Nitropropane => Nitrite. Ethylnitronate + Oxygen + Reduced FMN <=> Acetaldehyde + Nitrite + FMN + H2O (R00025, EC 1.13.12.16). Catalysed by nitronate monooxygenase: L9S41_05555.

Compounds on the reference map, across all species:
Oxygen; CO2; Ammonia; L-Glutamate; Formate; L-Glutamine; Nitrite; Carbamoyl phosphate; Hydroxylamine; Nitrate; HCO3-; Formamide; Nitric oxide; Nitrogen; Nitrile; Nitrous oxide; Cyanate; Carbamate; Hydrazine; Nitroalkane

The pathway described above: Nitrogen metabolism - Geoalkalibacter halelectricus
KEGG pathway ghc00910
Class: Metabolism > Energy metabolism

The biological process of the nitrogen cycle is a complex interplay among different microorganisms catalyzing different reactions, where nitrogen is found in various oxidation states ranging from +5 in nitrate to -3 in ammonia. The core nitrogen cycle involves four reduction pathways and two oxidation pathways. Nitrogen fixation is the process of reducing atmospheric molecular nitrogen to ammonia, a biologically useful reduced form incorporated into amino acids and other vital compounds. The ability of fixing atmospheric nitrogen by the nitrogenase enzyme complex is present in restricted prokaryotes (diazotrophs). The other reduction pathways are assimilatory nitrate reduction and dissimilatory nitrate reduction both for conversion to ammonia, and denitrification. Denitrification is a respiration in which nitrate or nitrite is reduced as a terminal electron acceptor under low oxygen or anoxic conditions, producing gaseous nitrogen compounds (N2, NO and N2O) to the atmosphere. The two oxidation pathways are nitrification and anaerobic ammonium oxidation (anammox). Nitrification is the oxidation of ammonia (NH3) with oxygen into nitrite followed by the oxidation of nitrite into nitrate. The first step is performed by ammonia-oxidizing microorganisms (e.g., Nitrosomonas and Nitrosococcus) and the second step by nitrite-oxidizing microorganisms (e.g., Nitrobacter). Anammox is a biochemical process of oxidizing ammonium (NH4+) into dinitrogen gas (N2) using nitrite as an electron acceptor. It occurs in the anammoxosome, a membrane bound compartment inside the cytoplasm, of anammox bacteria (e.g., Planctomycetes).

Modules complete in this genome:
- Nitrogen fixation, nitrogen => ammonia (M00175)

Related pathways:
- Arginine biosynthesis; Alanine, aspartate and glutamate metabolism; Glyoxylate and dicarboxylate metabolism; Methane metabolism; Other carbon fixation pathways
